A KEGG organism pathway
Organism: Rhipicephalus microplus (southern cattle tick) (Eukaryotes > Animals > other Arthropods > Chelicerates)
The steps and any description are KEGG's general ones. This genome's genes are matched to them by orthology.

## Reaction sequence 1 (genes listed for only part of it)
1. 4-Hydroxybenzoate + all-trans-Polyprenyl diphosphate => 4-Hydroxy-3-polyprenylbenzoate. all-trans-Polyprenyl diphosphate + 4-Hydroxybenzoate <=> 4-Hydroxy-3-polyprenylbenzoate + Diphosphate (R05000, EC 2.5.1.39). Catalysed by 4-hydroxybenzoate polyprenyltransferase: Coq2 (119170162).
2. 4-Hydroxy-3-polyprenylbenzoate => 3,4-Dihydroxy-5-polyprenylbenzoate. 4-Hydroxy-3-polyprenylbenzoate + 2 Reduced [2Fe-2S] ferredoxin + Oxygen + 2 H+ <=> 3,4-Dihydroxy-5-polyprenylbenzoate + 2 Oxidized [2Fe-2S] ferredoxin + H2O (R08770, EC 1.14.15.45). Catalysed by 4-hydroxy-3-polyprenylbenzoate 5-hydroxylase / 2-methoxy-6-polyprenylphenol 4-hydroxylase: Coq6 (119167407).
3. 3,4-Dihydroxy-5-polyprenylbenzoate => 3-Methoxy-4-hydroxy-5-polyprenylbenzoate. 3,4-Dihydroxy-5-polyprenylbenzoate + S-Adenosyl-L-methionine <=> 3-Methoxy-4-hydroxy-5-polyprenylbenzoate + S-Adenosyl-L-homocysteine (R08771, EC 2.1.1.114). Catalysed by polyprenyldihydroxybenzoate methyltransferase / 3-demethylubiquinol 3-O-methyltransferase: 119174958.
4. 3-Methoxy-4-hydroxy-5-polyprenylbenzoate => 2-Polyprenyl-6-methoxyphenol. 3-Methoxy-4-hydroxy-5-polyprenylbenzoate <=> 2-Polyprenyl-6-methoxyphenol + CO2 (R08772, EC 4.1.1.130). Catalysed by 4-hydroxy-3-methoxy-5-polyprenylbenzoate decarboxylase: Coq4 (119161261).
5. 2-Polyprenyl-6-methoxyphenol => 2-Methoxy-6-all-trans-polyprenyl-1,4-benzoquinol. 2-Polyprenyl-6-methoxyphenol + 2 Reduced [2Fe-2S] ferredoxin + Oxygen + 2 H+ <=> 2-Methoxy-6-all-trans-polyprenyl-1,4-benzoquinol + 2 Oxidized [2Fe-2S] ferredoxin + H2O (R13426, EC 1.14.15.46). Catalysed by 4-hydroxy-3-polyprenylbenzoate 5-hydroxylase / 2-methoxy-6-polyprenylphenol 4-hydroxylase: Coq6.
6. 2-Methoxy-6-all-trans-polyprenyl-1,4-benzoquinol => 5-Methoxy-2-methyl-3-(all-trans-polyprenyl)benzene-1,4-diol. S-Adenosyl-L-methionine + 2-Methoxy-6-all-trans-polyprenyl-1,4-benzoquinol <=> S-Adenosyl-L-homocysteine + 5-Methoxy-2-methyl-3-(all-trans-polyprenyl)benzene-1,4-diol (R09737, EC 2.1.1.201). Catalysed by 2-methoxy-6-polyprenyl-1,4-benzoquinol methylase: Coq5 (119173166).
7. 5-Methoxy-2-methyl-3-(all-trans-polyprenyl)benzene-1,4-diol <=> 2-Polyprenyl-3-methyl-6-methoxy-1,4-benzoquinone. Reaction R13456. No gene is listed for this step.
8. 2-Polyprenyl-3-methyl-6-methoxy-1,4-benzoquinone => 2-Polyprenyl-3-methyl-5-hydroxy-6-methoxy-1,4-benzoquinone. 2-Polyprenyl-3-methyl-6-methoxy-1,4-benzoquinone + NADH + Oxygen <=> 2-Polyprenyl-3-methyl-5-hydroxy-6-methoxy-1,4-benzoquinone + NAD+ + H2O (R13408, EC 1.14.13.253). Catalysed by 3-demethoxyubiquinone 3-hydroxylase (NADH): Coq7 (119163023).
9. 2-Polyprenyl-3-methyl-5-hydroxy-6-methoxy-1,4-benzoquinone <=> Ubiquinone. 2-Polyprenyl-3-methyl-5-hydroxy-6-methoxy-1,4-benzoquinone + S-Adenosyl-L-methionine <=> Ubiquinone + S-Adenosyl-L-homocysteine (R08781, EC 2.1.1.64). Catalysed by polyprenyldihydroxybenzoate methyltransferase / 3-demethylubiquinol 3-O-methyltransferase: 119174958.

## Further reactions
5-Methoxy-2-methyl-3-(all-trans-polyprenyl)benzene-1,4-diol => 3-Demethylubiquinol. 5-Methoxy-2-methyl-3-(all-trans-polyprenyl)benzene-1,4-diol + Reduced acceptor + Oxygen <=> 3-Demethylubiquinol + Acceptor + H2O (R12067, EC 1.14.99.60). Catalysed by 3-demethoxyubiquinol 3-hydroxylase: Coq7.
Phylloquinol => Vitamin K1 epoxide. Gla protein + Vitamin K1 epoxide + H2O <=> Gla protein precursor + Phylloquinol + CO2 + Oxygen (R05144, EC 4.1.1.90). Catalysed by vitamin K-dependent gamma-carboxylase: GC (119162117).
Vitamin K1 epoxide => Phylloquinone. Phylloquinone + Oxidized dithiothreitol + H2O <=> Vitamin K1 epoxide + Dithiothreitol (R03511, EC 1.17.4.4). Catalysed by vitamin-K-epoxide reductase (warfarin-sensitive): Vkor (119175932).
Links 2-Polyprenyl-3-methyl-6-methoxy-1,4-benzoquinone and 2-Polyprenyl-3-methyl-5-hydroxy-6-methoxy-1,4-benzoquinone. 2-Polyprenyl-3-methyl-6-methoxy-1,4-benzoquinone + Reduced acceptor + Oxygen <=> 2-Polyprenyl-3-methyl-5-hydroxy-6-methoxy-1,4-benzoquinone + Acceptor + H2O (R08775, EC 1.14.13.-). Catalysed by 3-demethoxyubiquinol 3-hydroxylase: Coq7.
Menaquinol => 2,3-Epoxymenaquinone. 2,3-Epoxymenaquinone + Gla protein + H2O <=> Menaquinol + Gla protein precursor + CO2 + Oxygen (R09991, EC 4.1.1.90). Catalysed by vitamin K-dependent gamma-carboxylase: GC.
2,3-Epoxymenaquinone => Menaquinone. 2,3-Epoxymenaquinone + Dithiothreitol <=> Menaquinone + Oxidized dithiothreitol + H2O (R09992, EC 1.17.4.4). Catalysed by vitamin-K-epoxide reductase (warfarin-sensitive): Vkor.
L-Tyrosine => 3-(4-Hydroxyphenyl)pyruvate. L-Tyrosine + 2-Oxoglutarate <=> 3-(4-Hydroxyphenyl)pyruvate + L-Glutamate (R00734, EC 2.6.1.5). Catalysed by tyrosine aminotransferase: Tat (119176326).
3-(4-Hydroxyphenyl)pyruvate => Homogentisate. 3-(4-Hydroxyphenyl)pyruvate + Oxygen <=> Homogentisate + CO2 (R02521, EC 1.13.11.27). Catalysed by 4-hydroxyphenylpyruvate dioxygenase: Hpd (119179585).
4-Coumarate => p-Coumaroyl-CoA. ATP + 4-Coumarate + CoA <=> AMP + Diphosphate + p-Coumaroyl-CoA (R01616, EC 6.2.1.12). Catalysed by 4-coumarate--CoA ligase: 119169860, 119169861, 119169863, 119170844, 119171918, 119159442, 119159443, 119182230, 119184724, 119160149, 119160842, 119161028, 119185472, 119173602, 119173603, 119174057, 119162997, 119174142, 119174143, 119187642, 119187897, 119176415, 119176844, 119176989, 119177313, 119167565, 119167566, 119168086, 119179185, 119168594.
2-Hexaprenyl-3-methyl-5-hydroxy-6-methoxy-1,4-benzoquinone => Ubiquinone. 2-Hexaprenyl-3-methyl-5-hydroxy-6-methoxy-1,4-benzoquinone + S-Adenosyl-L-methionine <=> Ubiquinone-6 + S-Adenosyl-L-homocysteine (R02175, EC 2.1.1.64). Catalysed by polyprenyldihydroxybenzoate methyltransferase / 3-demethylubiquinol 3-O-methyltransferase: 119174958.
S-Adenosyl-L-methionine + 3-Demethylubiquinone-9 <=> S-Adenosyl-L-homocysteine + Ubiquinone-9 (R07235, EC 2.1.1.64). Catalysed by polyprenyldihydroxybenzoate methyltransferase / 3-demethylubiquinol 3-O-methyltransferase: 119174958.
2-Polyprenyl-6-methoxyphenol + Oxygen <=> 2-Polyprenyl-6-methoxy-1,4-benzoquinone + H2O (R08773, EC 1.14.13.-). Catalysed by 4-hydroxy-3-polyprenylbenzoate 5-hydroxylase / 2-methoxy-6-polyprenylphenol 4-hydroxylase: Coq6.
2-Polyprenyl-6-methoxy-1,4-benzoquinone + S-Adenosyl-L-methionine <=> 2-Polyprenyl-3-methyl-6-methoxy-1,4-benzoquinone + S-Adenosyl-L-homocysteine (R08774). Catalysed by 2-methoxy-6-polyprenyl-1,4-benzoquinol methylase: Coq5.

The pathway described above: Ubiquinone and other terpenoid-quinone biosynthesis - Rhipicephalus microplus (southern cattle tick)
KEGG pathway rmp00130
Class: Metabolism > Metabolism of cofactors and vitamins

Ubiquinone (UQ), also called coenzyme Q, and plastoquinone (PQ) are electron carriers in oxidative phosphorylation and photosynthesis, respectively. The quinoid nucleus of ubiquinone is derived from the shikimate pathway; 4-hydroxybenzoate is directly formed from chorismate in bacteria, while it can be formed from either chorismate or tyrosine in yeast. The following biosynthesis of terpenoid moiety involves reactions of prenylation, decarboxylation, and three hydroxylations alternating with three methylations. The order of these reactions are somewhat different between bacteria and yeast. Phylloquinone (vitamin K1), menaquinone (vitamin K2), and tocopherol (vitamin E) are fat-soluble vitamins. Phylloquinone is a compound present in all photosynthetic plants serving as a cofactor for photosystem I-mediated electron transport. Menaquinone is an obligatory component of the electron-transfer pathway in bacteria.

## Modules complete in this genome
Ubiquinone biosynthesis, eukaryotes, 4-hydroxybenzoate + polyprenyl-PP => ubiquinone (M00128)
